Iron-sulfur cluster biosynthesis in Acinetobacter tjernbergiae DSM 14971 = CIP 107465

Class: Cofactor biosynthesis. Proteins placed by automatic annotation (unreviewed entries).

Member: cysteine desulfurase (EC 2.8.1.7). Genes: iscS (F990_00690, V2V3V6)
  (sulfur carrier)-H + L-cysteine = (sulfur carrier)-SH + L-alanine [RHEA:43892]
